# Nucleotide excision repair - Halotalea alkalilenta
KEGG pathway haa03420
Organism: Halotalea alkalilenta (Prokaryotes > Bacteria > other Gammaproteobacteria > Halotalea)
Derived from the reference map by orthology, which does not show that the pathway is active here.
Only part of this genome's gene assignments is listed here.
Class: Genetic Information Processing > Replication and repair

## Genes
* A5892_01020: hypothetical protein [K01972; EC 6.5.1.2]
* ligA (A5892_06860): DNA ligase (NAD(+)) LigA [K01972; EC 6.5.1.2]
* A5892_04755: DNA polymerase I [K02335; EC 2.7.7.7]
* uvrD (A5892_02055): DNA helicase II [K03657; EC 5.6.2.4]
* A5892_11225: DNA helicase UvrD [K03657; EC 5.6.2.4]
* uvrC (A5892_09160): excinuclease ABC subunit C [K03703]
* A5892_11075: transcription-repair coupling factor [K03723; EC 5.6.2.4]
* A5892_03075: ATP-dependent DNA helicase [K10844; EC 5.6.2.3]
